Glycine and Serine Metabolism in Dokdonia pacifica DSM 25597
Subsystem of EMBL GEMs Dokdonia pacifica DSM 25597, a genome-scale metabolic model of Dokdonia pacifica DSM 25597. It holds 8 reactions and 10 genes.
The model file names no subsystems; reactions are grouped by the subsystem or pathway that their identifiers have in BiGG, VMH, KEGG or MetaCyc, so a group may be only a fragment of its pathway.

reaction | equation | compartment | EC | gene rule | PMID
DSERDHr: D-serine dehydrogenase | Nicotinamide adenine dinucleotide phosphate + D-Serine ⇌ 2-Aminomalonate semialdehyde + H+ + Nicotinamide adenine dinucleotide phosphate - reduced | cytosol | - | WP_089370462.1 | -
LSERDHr: L-serine dehydrogenase | Nicotinamide adenine dinucleotide phosphate + L-Serine ⇌ 2-Aminomalonate semialdehyde + H+ + Nicotinamide adenine dinucleotide phosphate - reduced | cytosol | 1.1.1.276 | WP_089370462.1 | -
GHMT2r: Glycine hydroxymethyltransferase, reversible | L-Serine + 5,6,7,8-Tetrahydrofolate ⇌ Glycine + H2O + 5,10-Methylenetetrahydrofolate | cytosol | 2.1.2.1 | WP_089371207.1 | -
GLYAT: Glycine C-acetyltransferase | Acetyl-CoA + Glycine ⇌ L-2-Amino-3-oxobutanoate + Coenzyme A | cytosol | 2.3.1.37 | WP_089370224.1 or WP_089370586.1 or WP_089373311.1 | -
GLYCK2: Glycerate kinase | ATP + (R)-Glycerate → D-Glycerate 2-phosphate + ADP + H+ | cytosol | 2.7.1.31 | WP_089369635.1 | -
PGCD: Phosphoglycerate dehydrogenase | 3-Phospho-D-glycerate + Nicotinamide adenine dinucleotide → 3-Phosphohydroxypyruvate + H+ + Nicotinamide adenine dinucleotide - reduced | cytosol | 1.1.1.95 | WP_089370501.1 or WP_089372441.1 | -
PSERT: Phosphoserine transaminase | 3-Phosphohydroxypyruvate + L-Glutamate → 2-Oxoglutarate + O-Phospho-L-serine | cytosol | 2.6.1.52 | WP_089372440.1 | -
SERD_L: L-serine deaminase | L-Serine → Ammonium + Pyruvate | cytosol | 4.3.1.19 | WP_089371404.1 | -